# BGIOSGA004939 targets (part 5 of 8)

Organism: Oryza sativa Indica Group
Source: PlantRegMap
Method: promoter scan with the factor's binding motif, no further support

Genes with the motif in their promoter, continued:
BGIOSGA020157, BGIOSGA014901, BGIOSGA007445, BGIOSGA022474, BGIOSGA010099, BGIOSGA022704, BGIOSGA037060, BGIOSGA028576, BGIOSGA035293, BGIOSGA038921, BGIOSGA004153, BGIOSGA027874, BGIOSGA009407, BGIOSGA015505, BGIOSGA010032, BGIOSGA011716, BGIOSGA036111, BGIOSGA004488, BGIOSGA030067, BGIOSGA033703, BGIOSGA000223, BGIOSGA036279, BGIOSGA000697, BGIOSGA032679, BGIOSGA027057,
BGIOSGA028889, BGIOSGA027986, BGIOSGA011133, BGIOSGA037818, BGIOSGA026568, BGIOSGA011401, BGIOSGA013677, BGIOSGA014409, BGIOSGA036066, BGIOSGA019199, BGIOSGA016784, BGIOSGA037771, BGIOSGA004299, BGIOSGA024489, BGIOSGA005589, BGIOSGA031564, BGIOSGA010876, BGIOSGA036601, BGIOSGA002196, BGIOSGA003128, BGIOSGA040166, BGIOSGA007820, BGIOSGA000670, BGIOSGA019781, BGIOSGA032201,
BGIOSGA002855, BGIOSGA024278, BGIOSGA005038, BGIOSGA020534, BGIOSGA029029, BGIOSGA008079, BGIOSGA020348, BGIOSGA006578, BGIOSGA024072, BGIOSGA007192, BGIOSGA014097, BGIOSGA007498, BGIOSGA034698, BGIOSGA037974, BGIOSGA027934, BGIOSGA009535, BGIOSGA029381, BGIOSGA002043, BGIOSGA001954, BGIOSGA029050, BGIOSGA015557, BGIOSGA011389, BGIOSGA018264, BGIOSGA028267, BGIOSGA007683,
BGIOSGA015012, BGIOSGA017892, BGIOSGA023737, BGIOSGA009403, BGIOSGA027107, BGIOSGA000276, BGIOSGA011249, BGIOSGA026170, BGIOSGA004937, BGIOSGA016727, BGIOSGA006136, BGIOSGA007291, BGIOSGA034551, BGIOSGA007988, BGIOSGA008711, BGIOSGA006934, BGIOSGA017074, BGIOSGA010274, BGIOSGA013561, BGIOSGA029749, BGIOSGA005012, BGIOSGA021327, BGIOSGA004895, BGIOSGA010269, BGIOSGA011230,
BGIOSGA038460, BGIOSGA023901, BGIOSGA020286, BGIOSGA020338, BGIOSGA031381, BGIOSGA024274, BGIOSGA009699, BGIOSGA004207, BGIOSGA023962, BGIOSGA005029, BGIOSGA006431, BGIOSGA037070, BGIOSGA009609, BGIOSGA005070, BGIOSGA027374, BGIOSGA029271, BGIOSGA037689, BGIOSGA005254, BGIOSGA013666, BGIOSGA031254, BGIOSGA010295, BGIOSGA027011, BGIOSGA014032, BGIOSGA024892, BGIOSGA032294,
BGIOSGA037531, BGIOSGA005699, BGIOSGA035585, BGIOSGA020926, BGIOSGA036721, BGIOSGA022908, BGIOSGA037078, BGIOSGA036437, BGIOSGA028977, BGIOSGA001747, BGIOSGA034131, BGIOSGA011626, BGIOSGA021005, BGIOSGA017845, BGIOSGA028678, BGIOSGA026110, BGIOSGA037600, BGIOSGA028979, BGIOSGA008199, BGIOSGA007219, BGIOSGA016930, BGIOSGA040284, BGIOSGA031745, BGIOSGA032938, BGIOSGA038381,
BGIOSGA037123, BGIOSGA008960, BGIOSGA030455, BGIOSGA007548, BGIOSGA014147, BGIOSGA036354, BGIOSGA000147, BGIOSGA005192, BGIOSGA013940, BGIOSGA037864, BGIOSGA024615, BGIOSGA031425, BGIOSGA039451, BGIOSGA009922, BGIOSGA002078, BGIOSGA014995, BGIOSGA005678, BGIOSGA022190, BGIOSGA032085, BGIOSGA018000, BGIOSGA030163, BGIOSGA020448, BGIOSGA015616, BGIOSGA003337, BGIOSGA000601,
BGIOSGA000486, BGIOSGA026319, BGIOSGA011449, BGIOSGA016192, BGIOSGA016147, BGIOSGA005242, BGIOSGA021719, BGIOSGA030667, BGIOSGA033981, BGIOSGA023461, BGIOSGA001497, BGIOSGA020315, BGIOSGA005952, BGIOSGA037595, BGIOSGA005683, BGIOSGA012415, BGIOSGA025775, BGIOSGA021030, BGIOSGA033942, BGIOSGA023590, BGIOSGA026096, BGIOSGA038331, BGIOSGA038664, BGIOSGA030617, BGIOSGA023413,
BGIOSGA031990, BGIOSGA031756, BGIOSGA007010, BGIOSGA030818, BGIOSGA009021, BGIOSGA022274, BGIOSGA023727, BGIOSGA007236, BGIOSGA005841, BGIOSGA008440, BGIOSGA019447, BGIOSGA035311, BGIOSGA031834, BGIOSGA003306, BGIOSGA019645, BGIOSGA027183, BGIOSGA007309, BGIOSGA013017, BGIOSGA012248, BGIOSGA020681, BGIOSGA030901, BGIOSGA019740, BGIOSGA010343, BGIOSGA023889, BGIOSGA033420,
BGIOSGA013274, BGIOSGA026476, BGIOSGA033988, BGIOSGA019247, BGIOSGA030848, BGIOSGA011055, BGIOSGA015774, BGIOSGA019670, BGIOSGA009911, BGIOSGA035070, BGIOSGA034311, BGIOSGA007593, BGIOSGA010448, BGIOSGA016857, BGIOSGA022540, BGIOSGA037500, BGIOSGA019032, BGIOSGA022149, BGIOSGA006641, BGIOSGA022193, BGIOSGA009561, BGIOSGA018822, BGIOSGA036513, BGIOSGA034788, BGIOSGA013767,
BGIOSGA030595, BGIOSGA020229, BGIOSGA023972, BGIOSGA010801, BGIOSGA036689, BGIOSGA033353, BGIOSGA035912, BGIOSGA015166, BGIOSGA017879, BGIOSGA001353, BGIOSGA023404, BGIOSGA022251, BGIOSGA008850, BGIOSGA030513, BGIOSGA010735, BGIOSGA035269, BGIOSGA027601, BGIOSGA019914, BGIOSGA003096, BGIOSGA019089, BGIOSGA025232, BGIOSGA032020, BGIOSGA016010, BGIOSGA039619, BGIOSGA019930,
BGIOSGA009193, BGIOSGA029450, BGIOSGA030598, BGIOSGA028357, BGIOSGA005963, BGIOSGA020149, BGIOSGA002919, BGIOSGA002559, BGIOSGA037912, BGIOSGA007030, BGIOSGA026402, BGIOSGA005914, BGIOSGA019040, BGIOSGA010045, BGIOSGA028988, BGIOSGA017071, BGIOSGA018025, BGIOSGA013229, BGIOSGA024215, BGIOSGA012786, BGIOSGA012344, BGIOSGA014937, BGIOSGA033732, BGIOSGA035739, BGIOSGA006991,
BGIOSGA014133, BGIOSGA026523, BGIOSGA006794, BGIOSGA017132, BGIOSGA013532, BGIOSGA000920, BGIOSGA013829, BGIOSGA011100, BGIOSGA026301, BGIOSGA008987, BGIOSGA023783, BGIOSGA019261, BGIOSGA017253, BGIOSGA025694, BGIOSGA006517, BGIOSGA025126, BGIOSGA015148, BGIOSGA025051, BGIOSGA000329, BGIOSGA036597, BGIOSGA010474, BGIOSGA033657, BGIOSGA028426, BGIOSGA031987, BGIOSGA016482,
BGIOSGA011625, BGIOSGA002018, BGIOSGA011229, BGIOSGA003917, BGIOSGA003994, BGIOSGA002936, BGIOSGA001850, BGIOSGA018127, BGIOSGA015193, BGIOSGA030648, BGIOSGA031020, BGIOSGA029581, BGIOSGA026675, BGIOSGA036091, BGIOSGA024905, BGIOSGA002160, BGIOSGA025815, BGIOSGA009889, BGIOSGA031408, BGIOSGA020382, BGIOSGA022287, BGIOSGA029530, BGIOSGA021052, BGIOSGA031084, BGIOSGA032607,
BGIOSGA031029, BGIOSGA036524, BGIOSGA024110, BGIOSGA035419, BGIOSGA007143, BGIOSGA034951, BGIOSGA013504, BGIOSGA038345, BGIOSGA001884, BGIOSGA005754, BGIOSGA016267, BGIOSGA000550, BGIOSGA025200, BGIOSGA006478, BGIOSGA020773, BGIOSGA000900, BGIOSGA029672, BGIOSGA008540, BGIOSGA038395, BGIOSGA007698, BGIOSGA002064, BGIOSGA019333, BGIOSGA021276, BGIOSGA017542, BGIOSGA019117,
BGIOSGA029298, BGIOSGA009897, BGIOSGA028285, BGIOSGA019163, BGIOSGA022807, BGIOSGA010449, BGIOSGA030529, BGIOSGA025435, BGIOSGA038222, BGIOSGA034154, BGIOSGA010374, BGIOSGA010266, BGIOSGA015052, BGIOSGA004510, BGIOSGA007133, BGIOSGA006700, BGIOSGA018610, BGIOSGA034320, BGIOSGA006483, BGIOSGA005456, BGIOSGA029853, BGIOSGA029542, BGIOSGA006988, BGIOSGA002217, BGIOSGA016876,
BGIOSGA013868, BGIOSGA032412, BGIOSGA032135, BGIOSGA003674, BGIOSGA020526, BGIOSGA024941, BGIOSGA027040, BGIOSGA014766, BGIOSGA003263, BGIOSGA032608, BGIOSGA010211, BGIOSGA007725, BGIOSGA003033, BGIOSGA017515, BGIOSGA000780, BGIOSGA001453, BGIOSGA013710, BGIOSGA008989, BGIOSGA018882, BGIOSGA015239, BGIOSGA008593, BGIOSGA023853, BGIOSGA012581, BGIOSGA007646, BGIOSGA012686,
BGIOSGA025144, BGIOSGA015110, BGIOSGA007911, BGIOSGA023885, BGIOSGA025169, BGIOSGA022501, BGIOSGA032063, BGIOSGA036798, BGIOSGA030515, BGIOSGA030973, BGIOSGA011819, BGIOSGA006272, BGIOSGA004365, BGIOSGA029132, BGIOSGA014374, BGIOSGA004282, BGIOSGA004374, BGIOSGA025163, BGIOSGA001733, BGIOSGA021512, BGIOSGA039920, BGIOSGA020381, BGIOSGA003901, BGIOSGA020311, BGIOSGA023176,
BGIOSGA028711, BGIOSGA011138, BGIOSGA011530, BGIOSGA016798, BGIOSGA017577, BGIOSGA008057, BGIOSGA008961, BGIOSGA015139, BGIOSGA019424, BGIOSGA026068, BGIOSGA026363, BGIOSGA022282, BGIOSGA023577, BGIOSGA021770, BGIOSGA006180, BGIOSGA030855, BGIOSGA010109, BGIOSGA010846, BGIOSGA021346, BGIOSGA009924, BGIOSGA012829, BGIOSGA023154, BGIOSGA010435, BGIOSGA013636, BGIOSGA008132,
BGIOSGA008645, BGIOSGA016718, BGIOSGA004765, BGIOSGA039777, BGIOSGA016286, BGIOSGA037628, BGIOSGA018243, BGIOSGA000500, BGIOSGA028343, BGIOSGA012505, BGIOSGA001716, BGIOSGA010292, BGIOSGA032013, BGIOSGA001944, BGIOSGA026887, BGIOSGA006451, BGIOSGA037625, BGIOSGA011712, BGIOSGA003437, BGIOSGA024269, BGIOSGA025178, BGIOSGA035965, BGIOSGA010966, BGIOSGA033663, BGIOSGA010236,
BGIOSGA014888, BGIOSGA023926, BGIOSGA034205, BGIOSGA023773, BGIOSGA025703, BGIOSGA023917, BGIOSGA039390, BGIOSGA016537, BGIOSGA008612, BGIOSGA014412, BGIOSGA017901, BGIOSGA018070, BGIOSGA027104, BGIOSGA011579, BGIOSGA030238, BGIOSGA018268, BGIOSGA026214, BGIOSGA017562, BGIOSGA007604, BGIOSGA006522, BGIOSGA013123, BGIOSGA027046, BGIOSGA017866, BGIOSGA019577, BGIOSGA029877,
BGIOSGA003678, BGIOSGA015775, BGIOSGA021963, BGIOSGA023707, BGIOSGA031956, BGIOSGA018443, BGIOSGA014351, BGIOSGA040280, BGIOSGA026084, BGIOSGA010531, BGIOSGA012680, BGIOSGA033743, BGIOSGA000571, BGIOSGA002203, BGIOSGA009829, BGIOSGA022610, BGIOSGA037225, BGIOSGA033480, BGIOSGA031376, BGIOSGA014105, BGIOSGA020708, BGIOSGA033305, BGIOSGA023934, BGIOSGA033289, BGIOSGA006858,
BGIOSGA006982, BGIOSGA018568, BGIOSGA036436, BGIOSGA031916, BGIOSGA023236, BGIOSGA020972, BGIOSGA002506, BGIOSGA012560, BGIOSGA021157, BGIOSGA008031, BGIOSGA019869, BGIOSGA034112, BGIOSGA016076, BGIOSGA005984, BGIOSGA021944, BGIOSGA026615, BGIOSGA024691, BGIOSGA002702, BGIOSGA026388, BGIOSGA020471, BGIOSGA010267, BGIOSGA023968, BGIOSGA027870, BGIOSGA009094, BGIOSGA005611,
BGIOSGA029114, BGIOSGA006247, BGIOSGA016100, BGIOSGA031082, BGIOSGA039136, BGIOSGA033447, BGIOSGA007000, BGIOSGA030627, BGIOSGA017809, BGIOSGA000976, BGIOSGA034322, BGIOSGA037623, BGIOSGA031595, BGIOSGA026419, BGIOSGA016821, BGIOSGA033874, BGIOSGA020605, BGIOSGA020662, BGIOSGA022892, BGIOSGA015010, BGIOSGA007458, BGIOSGA037418, BGIOSGA003467, BGIOSGA035806, BGIOSGA007655,
BGIOSGA024119, BGIOSGA033409, BGIOSGA013738, BGIOSGA018673, BGIOSGA021321, BGIOSGA021924, BGIOSGA001901, BGIOSGA037377, BGIOSGA039834, BGIOSGA026269, BGIOSGA027772, BGIOSGA008896, BGIOSGA008521, BGIOSGA003727, BGIOSGA019427, BGIOSGA012310, BGIOSGA006516, BGIOSGA009759, BGIOSGA000492, BGIOSGA014916, BGIOSGA035725, BGIOSGA015130, BGIOSGA020376, BGIOSGA012388, BGIOSGA031017,
BGIOSGA021801, BGIOSGA026539, BGIOSGA002828, BGIOSGA011106, BGIOSGA002062, BGIOSGA019334, BGIOSGA019215, BGIOSGA026080, BGIOSGA017272, BGIOSGA015191, BGIOSGA014789, BGIOSGA027280, BGIOSGA000270, BGIOSGA005722, BGIOSGA027435, BGIOSGA002746, BGIOSGA020696, BGIOSGA005548, BGIOSGA035177, BGIOSGA029134, BGIOSGA020209, BGIOSGA016979, BGIOSGA023284, BGIOSGA009626, BGIOSGA020493,
BGIOSGA000753, BGIOSGA008429, BGIOSGA006759, BGIOSGA029348, BGIOSGA024672, BGIOSGA009974, BGIOSGA000140, BGIOSGA011380, BGIOSGA011801, BGIOSGA030506, BGIOSGA000435, BGIOSGA024484, BGIOSGA000055, BGIOSGA024540, BGIOSGA001586, BGIOSGA012609, BGIOSGA032512, BGIOSGA014015, BGIOSGA016363, BGIOSGA003199, BGIOSGA004966, BGIOSGA015436, BGIOSGA016667, BGIOSGA015821, BGIOSGA017003,
BGIOSGA013720, BGIOSGA005788, BGIOSGA002689, BGIOSGA031995, BGIOSGA027596, BGIOSGA003586, BGIOSGA014724, BGIOSGA032638, BGIOSGA019771, BGIOSGA018999, BGIOSGA003687, BGIOSGA019642, BGIOSGA014706, BGIOSGA021684, BGIOSGA009318, BGIOSGA019081, BGIOSGA028263, BGIOSGA031613, BGIOSGA026243, BGIOSGA004781, BGIOSGA029541, BGIOSGA013242, BGIOSGA033075, BGIOSGA035604, BGIOSGA036659,
BGIOSGA031400, BGIOSGA014751, BGIOSGA028542, BGIOSGA020547, BGIOSGA006004, BGIOSGA008763, BGIOSGA013458, BGIOSGA004564, BGIOSGA027457, BGIOSGA019239, BGIOSGA012195, BGIOSGA025121, BGIOSGA016252, BGIOSGA024801, BGIOSGA015184, BGIOSGA028041, BGIOSGA008055, BGIOSGA017473, BGIOSGA000328, BGIOSGA027992, BGIOSGA027687, BGIOSGA025951, BGIOSGA006827, BGIOSGA040524, BGIOSGA040331,
BGIOSGA016846, BGIOSGA016880, BGIOSGA030132, BGIOSGA001719, BGIOSGA021846, BGIOSGA025408, BGIOSGA021983, BGIOSGA032927, BGIOSGA009089, BGIOSGA034942, BGIOSGA034384, BGIOSGA018711, BGIOSGA019291, BGIOSGA025949, BGIOSGA012741, BGIOSGA017172, BGIOSGA027181, BGIOSGA027878, BGIOSGA010285, BGIOSGA026204, BGIOSGA015397, BGIOSGA011247, BGIOSGA038782, BGIOSGA021691, BGIOSGA015617,
BGIOSGA011101, BGIOSGA002622, BGIOSGA012290, BGIOSGA004432, BGIOSGA013167, BGIOSGA036049, BGIOSGA036381, BGIOSGA020726, BGIOSGA012145, BGIOSGA017077, BGIOSGA026229, BGIOSGA037777, BGIOSGA005291, BGIOSGA002393, BGIOSGA028727, BGIOSGA018171, BGIOSGA018904, BGIOSGA011296, BGIOSGA000517, BGIOSGA000724, BGIOSGA031899, BGIOSGA007339, BGIOSGA023320, BGIOSGA021018, BGIOSGA008618,
BGIOSGA036140, BGIOSGA009522, BGIOSGA008839, BGIOSGA005634, BGIOSGA010965, BGIOSGA013701, BGIOSGA034463, BGIOSGA035525, BGIOSGA029380, BGIOSGA015927, BGIOSGA004567, BGIOSGA003973, BGIOSGA025669, BGIOSGA028096, BGIOSGA019165, BGIOSGA001387, BGIOSGA023589, BGIOSGA036582, BGIOSGA026430, BGIOSGA018719, BGIOSGA022362, BGIOSGA009992, BGIOSGA017626, BGIOSGA017784, BGIOSGA033800,
BGIOSGA010974, BGIOSGA026104, BGIOSGA022090, BGIOSGA020354, BGIOSGA004493, BGIOSGA028036, BGIOSGA026995, BGIOSGA028830, BGIOSGA020814, BGIOSGA034674, BGIOSGA008995, BGIOSGA007220, BGIOSGA004878, BGIOSGA011683, BGIOSGA033298, BGIOSGA010904, BGIOSGA018524, BGIOSGA015754, BGIOSGA014216, BGIOSGA001822, BGIOSGA001903, BGIOSGA004413, BGIOSGA037426, BGIOSGA024766, BGIOSGA003068,
BGIOSGA033202, BGIOSGA034065, BGIOSGA001086, BGIOSGA001960, BGIOSGA022385, BGIOSGA006328, BGIOSGA009057, BGIOSGA014517, BGIOSGA019852, BGIOSGA000717, BGIOSGA014379, BGIOSGA011922, BGIOSGA000002, BGIOSGA039684, BGIOSGA008747, BGIOSGA018873, BGIOSGA001811, BGIOSGA004995, BGIOSGA031691, BGIOSGA003034, BGIOSGA030816, BGIOSGA020053, BGIOSGA025826, BGIOSGA000084, BGIOSGA007149,
BGIOSGA013401, BGIOSGA009062, BGIOSGA012496, BGIOSGA021694, BGIOSGA008225, BGIOSGA024350, BGIOSGA026342, BGIOSGA025529, BGIOSGA010103, BGIOSGA030963, BGIOSGA039464, BGIOSGA001339, BGIOSGA036950, BGIOSGA026951, BGIOSGA031979, BGIOSGA022800, BGIOSGA011599, BGIOSGA022122, BGIOSGA032856, BGIOSGA013864, BGIOSGA025929, BGIOSGA035888, BGIOSGA015107, BGIOSGA002230, BGIOSGA021009,
BGIOSGA000632, BGIOSGA009966, BGIOSGA000029, BGIOSGA009190, BGIOSGA023785, BGIOSGA021000, BGIOSGA017835, BGIOSGA022379, BGIOSGA009527, BGIOSGA019328, BGIOSGA003445, BGIOSGA024725, BGIOSGA014504, BGIOSGA011419, BGIOSGA039214, BGIOSGA011175, BGIOSGA024953, BGIOSGA004641, BGIOSGA010486, BGIOSGA022836, BGIOSGA005363, BGIOSGA001214, BGIOSGA028717, BGIOSGA024571, BGIOSGA000184,
BGIOSGA013663, BGIOSGA000105, BGIOSGA022212, BGIOSGA035278, BGIOSGA017723, BGIOSGA033074, BGIOSGA016708, BGIOSGA026962, BGIOSGA014477, BGIOSGA030679, BGIOSGA008857, BGIOSGA013113, BGIOSGA038670, BGIOSGA010298, BGIOSGA028740, BGIOSGA024592, BGIOSGA003334, BGIOSGA012610, BGIOSGA025198, BGIOSGA027144, BGIOSGA036961, BGIOSGA025140, BGIOSGA017826, BGIOSGA001956, BGIOSGA019036,
BGIOSGA040214, BGIOSGA002041, BGIOSGA022409, BGIOSGA012846, BGIOSGA033241, BGIOSGA032571, BGIOSGA025550, BGIOSGA007212, BGIOSGA015716, BGIOSGA017400, BGIOSGA005868, BGIOSGA026048, BGIOSGA020254, BGIOSGA007183, BGIOSGA013699, BGIOSGA032342, BGIOSGA029742, BGIOSGA031904, BGIOSGA038429, BGIOSGA031860, BGIOSGA016663, BGIOSGA038286, BGIOSGA009267, BGIOSGA037807, BGIOSGA017227,
BGIOSGA030042, BGIOSGA025369, BGIOSGA002719, BGIOSGA038504, BGIOSGA004590, BGIOSGA004914, BGIOSGA011711, BGIOSGA015958, BGIOSGA028023, BGIOSGA033003, BGIOSGA019674, BGIOSGA026142, BGIOSGA024185, BGIOSGA026619, BGIOSGA023076, BGIOSGA018261, BGIOSGA024565, BGIOSGA037243, BGIOSGA025027, BGIOSGA009689, BGIOSGA002104, BGIOSGA033083, BGIOSGA035027, BGIOSGA036243, BGIOSGA022332,
BGIOSGA028185, BGIOSGA017414, BGIOSGA037270, BGIOSGA037109, BGIOSGA012863, BGIOSGA024018, BGIOSGA017275, BGIOSGA019058, BGIOSGA032567, BGIOSGA001615, BGIOSGA030961, BGIOSGA008409, BGIOSGA014001, BGIOSGA023678, BGIOSGA026139, BGIOSGA015959, BGIOSGA023997, BGIOSGA021798, BGIOSGA024840, BGIOSGA019223, BGIOSGA033201, BGIOSGA009672, BGIOSGA008988, BGIOSGA016118, BGIOSGA035244,
BGIOSGA009384, BGIOSGA012491, BGIOSGA020755, BGIOSGA029803, BGIOSGA012897, BGIOSGA003608, BGIOSGA017890, BGIOSGA036952, BGIOSGA036053, BGIOSGA018824, BGIOSGA024659, BGIOSGA011616, BGIOSGA033916, BGIOSGA017718, BGIOSGA029695, BGIOSGA032175, BGIOSGA008579, BGIOSGA010465, BGIOSGA029507, BGIOSGA010819, BGIOSGA034644, BGIOSGA016492, BGIOSGA011402, BGIOSGA018810, BGIOSGA021547,
BGIOSGA022513, BGIOSGA000233, BGIOSGA032646, BGIOSGA035802, BGIOSGA010910, BGIOSGA002100, BGIOSGA022688, BGIOSGA021830, BGIOSGA036904, BGIOSGA022286, BGIOSGA037433, BGIOSGA020951, BGIOSGA012144, BGIOSGA025673, BGIOSGA004171, BGIOSGA015446, BGIOSGA036109, BGIOSGA012085, BGIOSGA010048, BGIOSGA002350, BGIOSGA036371, BGIOSGA028054, BGIOSGA001331, BGIOSGA021472, BGIOSGA013924,
BGIOSGA035198, BGIOSGA028268, BGIOSGA034557, BGIOSGA019258, BGIOSGA005975, BGIOSGA023361, BGIOSGA007351, BGIOSGA017322, BGIOSGA027921, BGIOSGA024146, BGIOSGA010775, BGIOSGA040574, BGIOSGA011842, BGIOSGA024358, BGIOSGA026394, BGIOSGA011646, BGIOSGA036411, BGIOSGA037568, BGIOSGA021085, BGIOSGA014007, BGIOSGA013559, BGIOSGA026372, BGIOSGA036426, BGIOSGA010935, BGIOSGA024670,
BGIOSGA019360, BGIOSGA025256, BGIOSGA011811, BGIOSGA017930, BGIOSGA028568, BGIOSGA024196, BGIOSGA000770, BGIOSGA030330, BGIOSGA006203, BGIOSGA015281, BGIOSGA020675, BGIOSGA019041, BGIOSGA038633, BGIOSGA020232, BGIOSGA004427, BGIOSGA033182, BGIOSGA029854, BGIOSGA025414, BGIOSGA021441, BGIOSGA019817, BGIOSGA024492, BGIOSGA034383, BGIOSGA008510, BGIOSGA000537, BGIOSGA008499,
BGIOSGA027879, BGIOSGA035028, BGIOSGA021792, BGIOSGA028637, BGIOSGA002900, BGIOSGA008390, BGIOSGA026075, BGIOSGA022310, BGIOSGA002873, BGIOSGA009373, BGIOSGA016277, BGIOSGA005694, BGIOSGA009857, BGIOSGA007428, BGIOSGA008636, BGIOSGA021175, BGIOSGA027136, BGIOSGA035998, BGIOSGA000255, BGIOSGA031848, BGIOSGA029824, BGIOSGA012888, BGIOSGA023659, BGIOSGA010127, BGIOSGA002013,
BGIOSGA032496, BGIOSGA033040, BGIOSGA007807, BGIOSGA001730, BGIOSGA002493, BGIOSGA033608, BGIOSGA032004, BGIOSGA018970, BGIOSGA021653, BGIOSGA029640, BGIOSGA004324, BGIOSGA022239, BGIOSGA024914, BGIOSGA000575, BGIOSGA002191, BGIOSGA036374, BGIOSGA028571, BGIOSGA006531, BGIOSGA033375, BGIOSGA017330, BGIOSGA024364, BGIOSGA009380, BGIOSGA004018, BGIOSGA026779, BGIOSGA029759,
BGIOSGA009623, BGIOSGA029236, BGIOSGA016658, BGIOSGA008379, BGIOSGA037684, BGIOSGA011578, BGIOSGA016733, BGIOSGA037889, BGIOSGA029347, BGIOSGA003200, BGIOSGA012454, BGIOSGA020363, BGIOSGA032530, BGIOSGA005092, BGIOSGA006339, BGIOSGA033751, BGIOSGA030383, BGIOSGA018788, BGIOSGA001833, BGIOSGA001853, BGIOSGA021113, BGIOSGA017200, BGIOSGA013648, BGIOSGA020257, BGIOSGA015041,
BGIOSGA026416, BGIOSGA032897, BGIOSGA023733, BGIOSGA030634, BGIOSGA030263, BGIOSGA012526, BGIOSGA014928, BGIOSGA035418, BGIOSGA026796, BGIOSGA011407, BGIOSGA009707, BGIOSGA006497, BGIOSGA001319, BGIOSGA030251, BGIOSGA011932, BGIOSGA037130, BGIOSGA015140, BGIOSGA009824, BGIOSGA027885, BGIOSGA002503, BGIOSGA020863, BGIOSGA009797, BGIOSGA028826, BGIOSGA026668, BGIOSGA000407,
BGIOSGA030379, BGIOSGA029971, BGIOSGA021916, BGIOSGA023830, BGIOSGA006823, BGIOSGA022365, BGIOSGA014350, BGIOSGA011701, BGIOSGA031621, BGIOSGA029493, BGIOSGA001312, BGIOSGA021630, BGIOSGA025888, BGIOSGA025689, BGIOSGA009833, BGIOSGA032889, BGIOSGA028845, BGIOSGA001305, BGIOSGA035589, BGIOSGA011317, BGIOSGA020061, BGIOSGA018303, BGIOSGA020210, BGIOSGA003261, BGIOSGA029079,
BGIOSGA032925, BGIOSGA019137, BGIOSGA035672, BGIOSGA026041, BGIOSGA034976, BGIOSGA025983, BGIOSGA013451, BGIOSGA001877, BGIOSGA027666, BGIOSGA018290, BGIOSGA019263, BGIOSGA025343, BGIOSGA013323, BGIOSGA020860, BGIOSGA013031, BGIOSGA001502, BGIOSGA027039, BGIOSGA019994, BGIOSGA010467, BGIOSGA004468, BGIOSGA012924, BGIOSGA019141, BGIOSGA014605, BGIOSGA012445, BGIOSGA010816,
BGIOSGA031104, BGIOSGA006177, BGIOSGA024855, BGIOSGA027795, BGIOSGA037447, BGIOSGA011149, BGIOSGA024340, BGIOSGA012261, BGIOSGA013439, BGIOSGA004176, BGIOSGA033633, BGIOSGA026625, BGIOSGA019688, BGIOSGA017386, BGIOSGA010929, BGIOSGA018707, BGIOSGA025409, BGIOSGA024536, BGIOSGA027307, BGIOSGA016387, BGIOSGA013596, BGIOSGA014828, BGIOSGA036800, BGIOSGA037657, BGIOSGA021720,
BGIOSGA017687, BGIOSGA024780, BGIOSGA008381, BGIOSGA021058, BGIOSGA012932, BGIOSGA016225, BGIOSGA030603, BGIOSGA018599, BGIOSGA015398, BGIOSGA034666, BGIOSGA033252, BGIOSGA006442, BGIOSGA025331, BGIOSGA023536, BGIOSGA014859, BGIOSGA009205, BGIOSGA011729, BGIOSGA024095, BGIOSGA034200, BGIOSGA036924, BGIOSGA026134, BGIOSGA010095, BGIOSGA008501, BGIOSGA001949, BGIOSGA010065,
BGIOSGA010817, BGIOSGA007880, BGIOSGA032935, BGIOSGA002711, BGIOSGA005151, BGIOSGA014077, BGIOSGA020313, BGIOSGA020245, BGIOSGA017781, BGIOSGA011404, BGIOSGA000801, BGIOSGA007041, BGIOSGA025295, BGIOSGA003748, BGIOSGA030550, BGIOSGA020224, BGIOSGA019196, BGIOSGA010244, BGIOSGA009097, BGIOSGA009180, BGIOSGA018631, BGIOSGA012848, BGIOSGA021620, BGIOSGA000413, BGIOSGA004639,
BGIOSGA000215, BGIOSGA033436, BGIOSGA012204, BGIOSGA015358, BGIOSGA030974, BGIOSGA013746, BGIOSGA019624, BGIOSGA007296, BGIOSGA002138, BGIOSGA022420, BGIOSGA033893, BGIOSGA010010, BGIOSGA002157, BGIOSGA011577, BGIOSGA009058, BGIOSGA011052, BGIOSGA014101, BGIOSGA012936, BGIOSGA028386, BGIOSGA033456, BGIOSGA007832, BGIOSGA029344, BGIOSGA011148, BGIOSGA000967, BGIOSGA000852,
BGIOSGA024572, BGIOSGA009114, BGIOSGA025804, BGIOSGA022235, BGIOSGA026196, BGIOSGA027955, BGIOSGA017234, BGIOSGA027763, BGIOSGA004947, BGIOSGA024337, BGIOSGA030234, BGIOSGA010046, BGIOSGA006062, BGIOSGA033814, BGIOSGA028623, BGIOSGA034970, BGIOSGA000189, BGIOSGA013025, BGIOSGA002745, BGIOSGA027990, BGIOSGA024423, BGIOSGA007884, BGIOSGA016378, BGIOSGA000706, BGIOSGA009776,
BGIOSGA034848, BGIOSGA001014, BGIOSGA032773, BGIOSGA020102, BGIOSGA009382, BGIOSGA021331, BGIOSGA023905, BGIOSGA007558, BGIOSGA022252, BGIOSGA029071, BGIOSGA027529, BGIOSGA013198, BGIOSGA001426, BGIOSGA003305, BGIOSGA003345, BGIOSGA000699, BGIOSGA016294, BGIOSGA027076, BGIOSGA016464, BGIOSGA025426, BGIOSGA030416, BGIOSGA034398, BGIOSGA026097, BGIOSGA030670, BGIOSGA025320,
BGIOSGA036263, BGIOSGA037414, BGIOSGA020498, BGIOSGA024478, BGIOSGA018039, BGIOSGA034771, BGIOSGA016617, BGIOSGA037469, BGIOSGA000897, BGIOSGA017063, BGIOSGA002224, BGIOSGA004118, BGIOSGA018156, BGIOSGA025713, BGIOSGA001352, BGIOSGA005343, BGIOSGA019498, BGIOSGA021102, BGIOSGA014468, BGIOSGA000334, BGIOSGA039075, BGIOSGA019083, BGIOSGA005415, BGIOSGA015321, BGIOSGA023921,
BGIOSGA007145, BGIOSGA004700, BGIOSGA006369, BGIOSGA012675, BGIOSGA013435, BGIOSGA023741, BGIOSGA000821, BGIOSGA038349, BGIOSGA013836, BGIOSGA019144, BGIOSGA029048, BGIOSGA034315, BGIOSGA007357, BGIOSGA028602, BGIOSGA021485, BGIOSGA001115, BGIOSGA020190, BGIOSGA008279, BGIOSGA022359, BGIOSGA013969, BGIOSGA002331, BGIOSGA000817, BGIOSGA020066, BGIOSGA006824, BGIOSGA002780,
BGIOSGA003761, BGIOSGA005968, BGIOSGA020650, BGIOSGA012978, BGIOSGA033615, BGIOSGA028947, BGIOSGA013275, BGIOSGA024781, BGIOSGA016382, BGIOSGA002346, BGIOSGA022088, BGIOSGA007530, BGIOSGA036284, BGIOSGA007656, BGIOSGA018886, BGIOSGA027649, BGIOSGA022793, BGIOSGA000101, BGIOSGA018677, BGIOSGA023548, BGIOSGA009634, BGIOSGA003610, BGIOSGA024450, BGIOSGA004848, BGIOSGA033124,
BGIOSGA003944, BGIOSGA037077, BGIOSGA036848, BGIOSGA018006, BGIOSGA023256, BGIOSGA013250, BGIOSGA008907, BGIOSGA014447, BGIOSGA030496, BGIOSGA034418, BGIOSGA004806, BGIOSGA015911, BGIOSGA011115, BGIOSGA015364, BGIOSGA032637, BGIOSGA032746, BGIOSGA015154, BGIOSGA002289, BGIOSGA030659, BGIOSGA010922, BGIOSGA031299, BGIOSGA038427, BGIOSGA012869, BGIOSGA025997, BGIOSGA004981,
BGIOSGA036058, BGIOSGA013020, BGIOSGA012683, BGIOSGA000219, BGIOSGA025139, BGIOSGA036032, BGIOSGA000363, BGIOSGA024915, BGIOSGA023509, BGIOSGA030523, BGIOSGA007171, BGIOSGA022628, BGIOSGA038337, BGIOSGA024500, BGIOSGA012760, BGIOSGA040709, BGIOSGA015435, BGIOSGA028951, BGIOSGA019335, BGIOSGA036044, BGIOSGA031585, BGIOSGA027260, BGIOSGA001817, BGIOSGA006221, BGIOSGA001890,
BGIOSGA028064, BGIOSGA029210, BGIOSGA036662, BGIOSGA036974, BGIOSGA023855, BGIOSGA003433, BGIOSGA007036, BGIOSGA022603, BGIOSGA023313, BGIOSGA035259, BGIOSGA018602, BGIOSGA002894, BGIOSGA031737, BGIOSGA004168, BGIOSGA030956, BGIOSGA017842, BGIOSGA017346, BGIOSGA011497, BGIOSGA038949, BGIOSGA006509, BGIOSGA001436, BGIOSGA035660, BGIOSGA040043, BGIOSGA020008, BGIOSGA023646,
BGIOSGA026511, BGIOSGA020039, BGIOSGA010714, BGIOSGA008050, BGIOSGA033662, BGIOSGA018402, BGIOSGA037523, BGIOSGA019623, BGIOSGA018613, BGIOSGA030790, BGIOSGA009342, BGIOSGA001685, BGIOSGA012658, BGIOSGA015724, BGIOSGA003832, BGIOSGA035409, BGIOSGA015244, BGIOSGA007215, BGIOSGA037516, BGIOSGA008137, BGIOSGA034046, BGIOSGA034146, BGIOSGA000612, BGIOSGA008680, BGIOSGA022985,
BGIOSGA027646, BGIOSGA014124, BGIOSGA033982, BGIOSGA030192, BGIOSGA007035, BGIOSGA011839, BGIOSGA016569, BGIOSGA037802, BGIOSGA020357, BGIOSGA012448, BGIOSGA022856, BGIOSGA033550, BGIOSGA001259, BGIOSGA007722, BGIOSGA013135, BGIOSGA003223, BGIOSGA017587, BGIOSGA026247, BGIOSGA024336, BGIOSGA010245, BGIOSGA036623, BGIOSGA012752, BGIOSGA017232, BGIOSGA034265, BGIOSGA021521,
BGIOSGA037701, BGIOSGA028525, BGIOSGA000016, BGIOSGA019112, BGIOSGA012537, BGIOSGA030186, BGIOSGA011050, BGIOSGA013457, BGIOSGA012942, BGIOSGA037957, BGIOSGA031733, BGIOSGA034382, BGIOSGA027895, BGIOSGA022183, BGIOSGA006996, BGIOSGA019269, BGIOSGA024096, BGIOSGA013537, BGIOSGA014885, BGIOSGA031655, BGIOSGA013348, BGIOSGA033432, BGIOSGA008334, BGIOSGA011529, BGIOSGA011943,
BGIOSGA022014, BGIOSGA005413, BGIOSGA038403, BGIOSGA037860, BGIOSGA019779, BGIOSGA003686, BGIOSGA005926, BGIOSGA016097, BGIOSGA017365, BGIOSGA029582, BGIOSGA019777, BGIOSGA025941, BGIOSGA009511, BGIOSGA029464, BGIOSGA029688, BGIOSGA004215, BGIOSGA015368, BGIOSGA008803, BGIOSGA034604, BGIOSGA015374, BGIOSGA012383, BGIOSGA025223, BGIOSGA009120, BGIOSGA039010, BGIOSGA038004,
BGIOSGA020421, BGIOSGA022633, BGIOSGA022136, BGIOSGA017593, BGIOSGA009994, BGIOSGA019725, BGIOSGA020761, BGIOSGA009018, BGIOSGA029006, BGIOSGA026403, BGIOSGA013396, BGIOSGA003284, BGIOSGA037410, BGIOSGA032254, BGIOSGA008449, BGIOSGA016129, BGIOSGA033118, BGIOSGA011262, BGIOSGA031877, BGIOSGA016604, BGIOSGA003186, BGIOSGA010985, BGIOSGA012257, BGIOSGA010940, BGIOSGA029367,
BGIOSGA007993, BGIOSGA040225, BGIOSGA021682, BGIOSGA015202, BGIOSGA003763, BGIOSGA007772, BGIOSGA032220, BGIOSGA021906, BGIOSGA025970, BGIOSGA010379, BGIOSGA016788, BGIOSGA025012, BGIOSGA035860, BGIOSGA034044, BGIOSGA040726, BGIOSGA006382, BGIOSGA014082, BGIOSGA018838, BGIOSGA034943, BGIOSGA007818, BGIOSGA003830, BGIOSGA019912, BGIOSGA024885, BGIOSGA037659, BGIOSGA033020,
BGIOSGA037945, BGIOSGA023519, BGIOSGA001652, BGIOSGA007939, BGIOSGA018813, BGIOSGA012089, BGIOSGA025400, BGIOSGA011476, BGIOSGA029693, BGIOSGA004060, BGIOSGA016434, BGIOSGA011917, BGIOSGA031088, BGIOSGA037094, BGIOSGA003411, BGIOSGA033362, BGIOSGA013224, BGIOSGA002893, BGIOSGA033875, BGIOSGA007622, BGIOSGA011852, BGIOSGA017388, BGIOSGA013466, BGIOSGA019412, BGIOSGA006736,
BGIOSGA006195, BGIOSGA006433, BGIOSGA016767, BGIOSGA015200, BGIOSGA019706, BGIOSGA005876, BGIOSGA027905, BGIOSGA034873, BGIOSGA007965, BGIOSGA013226, BGIOSGA002550, BGIOSGA026525, BGIOSGA040188, BGIOSGA011066, BGIOSGA011989, BGIOSGA020587, BGIOSGA030302, BGIOSGA013846, BGIOSGA001898, BGIOSGA009435, BGIOSGA013189, BGIOSGA012212, BGIOSGA002272, BGIOSGA012113, BGIOSGA008099,
BGIOSGA024810, BGIOSGA004831, BGIOSGA032462, BGIOSGA031575, BGIOSGA028455, BGIOSGA009398, BGIOSGA040187, BGIOSGA030014, BGIOSGA035513, BGIOSGA026804, BGIOSGA011709, BGIOSGA004319, BGIOSGA033146, BGIOSGA020717, BGIOSGA009962, BGIOSGA029392, BGIOSGA032810, BGIOSGA023535, BGIOSGA013721, BGIOSGA016260, BGIOSGA007975, BGIOSGA005386, BGIOSGA000039, BGIOSGA030494, BGIOSGA029432,
BGIOSGA017771, BGIOSGA022721, BGIOSGA012273, BGIOSGA034204, BGIOSGA008442, BGIOSGA028216, BGIOSGA006019, BGIOSGA017862, BGIOSGA009208, BGIOSGA031905, BGIOSGA003100, BGIOSGA029473, BGIOSGA010515, BGIOSGA010849, BGIOSGA023525, BGIOSGA020476, BGIOSGA036908, BGIOSGA030244, BGIOSGA014692, BGIOSGA023055, BGIOSGA014267, BGIOSGA001579, BGIOSGA028510, BGIOSGA005756, BGIOSGA028211,
BGIOSGA028231, BGIOSGA010206, BGIOSGA018748, BGIOSGA006404, BGIOSGA003242, BGIOSGA009803, BGIOSGA035304, BGIOSGA028730, BGIOSGA035875, BGIOSGA037869, BGIOSGA012989, BGIOSGA022703, BGIOSGA013850, BGIOSGA033308, BGIOSGA027650, BGIOSGA018129, BGIOSGA001234, BGIOSGA011875, BGIOSGA005014, BGIOSGA016909, BGIOSGA025094, BGIOSGA009061, BGIOSGA033033, BGIOSGA008451, BGIOSGA017379
